EMBL GEMs Alkanindiges illinoisensis DSM 15370: Histidine metabolism
Organism: Alkanindiges illinoisensis DSM 15370
11 reactions and 10 genes.
The model file names no subsystems; reactions are grouped by the subsystem or pathway that their identifiers have in BiGG, VMH, KEGG or MetaCyc, so a group may be only a fragment of its pathway.

- Allantoate + H2O <-> (-)-Ureidoglycolate + Urea in the cytosol. Allantoate amidinohydrolase  reversible (EC 3.5.3.4), encoded by WP_026470159.1.
- ATP + Alpha-D-Ribose 5-phosphate <-> AMP + H+ + 5-Phospho-alpha-D-ribose 1-diphosphate in the cytosol. Phosphoribosylpyrophosphate synthetase (EC 2.7.6.1), encoded by WP_026469869.1.
- ATP + 5-Phospho-alpha-D-ribose 1-diphosphate -> Diphosphate + 1-(5-Phosphoribosyl)-ATP in the cytosol. ATP phosphoribosyltransferase (EC 2.4.2.17), encoded by WP_026471825.1.
- H2O + 1-(5-Phosphoribosyl)-ATP -> H+ + Diphosphate + 1-(5-Phosphoribosyl)-AMP in the cytosol. Phosphoribosyl-ATP pyrophosphatase (EC 3.6.1.31), no gene assigned.
- H2O + 1-(5-Phosphoribosyl)-AMP -> 1-(5-Phosphoribosyl)-5-[(5-phosphoribosylamino)methylideneamino]imidazole-4-carboxamide in the cytosol. Phosphoribosyl-AMP cyclohydrolase (EC 3.5.4.19), encoded by WP_026472417.1.
- 1-(5-Phosphoribosyl)-5-[(5-phosphoribosylamino)methylideneamino]imidazole-4-carboxamide <-> 5-[(5-phospho-1-deoxyribulos-1-ylamino)methylideneamino]-1-(5-phosphoribosyl)imidazole-4-carboxamide in the cytosol. 1-(5-phosphoribosyl)-5-[(5-phosphoribosylamino)methylideneamino)imidazole-4-carboxamide isomerase (EC 5.3.1.16), encoded by WP_026472298.1.
- L-Glutamine + 5-[(5-phospho-1-deoxyribulos-1-ylamino)methylideneamino]-1-(5-phosphoribosyl)imidazole-4-carboxamide -> 5-Amino-1-(5-Phospho-D-ribosyl)imidazole-4-carboxamide + D-erythro-1-(Imidazol-4-yl)glycerol 3-phosphate + L-Glutamate + H+ in the cytosol. Imidazole-glycerol-3-phosphate synthase (EC 4.1.3.-), encoded by WP_026472293.1 and WP_026472299.1.
- D-erythro-1-(Imidazol-4-yl)glycerol 3-phosphate -> H2O + 3-(Imidazol-4-yl)-2-oxopropyl phosphate in the cytosol. Imidazoleglycerol-phosphate dehydratase (EC 4.2.1.19), encoded by WP_026472300.1.
- L-Glutamate + 3-(Imidazol-4-yl)-2-oxopropyl phosphate -> 2-Oxoglutarate + L-Histidinol phosphate in the cytosol. Histidinol-phosphate transaminase (EC 2.6.1.9), encoded by WP_026471827.1.
- H2O + L-Histidinol phosphate -> L-Histidinol + Phosphate in the cytosol. Histidinol-phosphatase (EC 3.1.3.15), no gene assigned.
- H2O + L-Histidinol + 2 NAD+ -> 3 H+ + L-Histidine + 2 NADH in the cytosol. Histidinol dehydrogenase (EC 1.1.1.23), encoded by WP_026471826.1.